superpathway of guanosine nucleotides de novo biosynthesis I

Organism: Citrullus lanatus subsp. vulgaris cv. Charleston Gray
Source: WatermelonCyc enzyme list, placed on PMN pathways by enzyme name (computationally predicted pathway/genome database)

Steps:
[guanosine ribonucleotides de novo biosynthesis]
1. IMP + H2O + NAD+ <=> XMP + NADH + H+ (EC 1.1.1.205; IMP-DEHYDROG-RXN)
   enzyme: inosine 5'-monophosphate dehydrogenase, encoded by CLCG09G022840
2. XMP + H2O + L-glutamine + ATP => 2 H+ + L-glutamate + GMP + diphosphate + AMP (EC 6.3.5.2; GMP-SYN-GLUT-RXN)
   enzyme: xanthosine-5'-phosphate:L-glutamine amido-ligase (AMP-forming), encoded by CLCG01G002660
3. ATP + GMP <=> ADP + GDP (EC 2.7.4.8; GUANYL-KIN-RXN)
   enzyme: guanylate kinase, encoded by CLCG04G000230, CLCG05G005500
4. ATP + GDP => ADP + GTP (EC 2.7.4.6; GDPKIN-RXN)
   no enzyme is linked to this step in the database
[guanosine deoxyribonucleotides de novo biosynthesis I]
5. GDP + a reduced thioredoxin => dGDP + an oxidized thioredoxin + H2O (EC 1.17.4.1; GDPREDUCT-RXN)
   enzyme: ribonucleoside-diphosphate reductase, encoded by CLCG05G012830
6. ATP + dGDP => ADP + dGTP (EC 2.7.4.6; DGDPKIN-RXN)
   no enzyme is linked to this step in the database

Genes (5): CLCG09G022840, CLCG01G002660, CLCG04G000230, CLCG05G005500, CLCG05G012830

Identifier: PWY-7228
Pathway class: Purine Nucleotide De Novo Biosynthesis
Sub-pathways: guanosine deoxyribonucleotides de novo biosynthesis I; guanosine ribonucleotides de novo biosynthesis
Linked pathways: IMP -> Inosine-5'-phosphate Biosynthesis
Evidence in the reference record: computational
